Organism: Chondrus crispus
Source: MapMan bin assignment (Mercator4 X4, Ensembl Plants 39)

Genes assigned to this bin (1):
- CHC_T00006317001 (hypothetical protein)

MapMan bin: RNA biosynthesis > RNA polymerase II-dependent transcription > pre-initiation complex > TFIId basal transcription regulation complex > TAF14 component
Identifier: 15.3.2.3.14
Parent bin: RNA biosynthesis > RNA polymerase II-dependent transcription > pre-initiation complex > TFIId basal transcription regulation complex
